Organism: Physcomitrium patens
Source: MapMan bin assignment (PLAZA 5.0)

Genes assigned to this bin (1):
- LOC112293094 (putative NADH dehydrogenase [ubiquinone] 1 alpha subcomplex subunit 12)

MapMan bin: Cellular respiration > oxidative phosphorylation > NADH dehydrogenase complex > non-core modules > alpha subcomplex > component NDUFA12
Identifier: 2.4.1.4.1.9
Parent bin: Cellular respiration > oxidative phosphorylation > NADH dehydrogenase complex > non-core modules > alpha subcomplex
